Chloroalkane and chloroalkene degradation - Achromobacter seleniivolatilans
KEGG pathway asel00625
Organism: Achromobacter seleniivolatilans (Prokaryotes > Bacteria > Betaproteobacteria > Achromobacter)
Derived from the reference map by orthology, which does not show that the pathway is active here.
Class: Metabolism > Xenobiotics biodegradation and metabolism

Reactions
  Chloroacetaldehyde => Chloroacetic acid. Chloroacetaldehyde + NAD+ + H2O <=> Chloroacetic acid + NADH + H+ (R05286, EC 1.2.1.3). Catalysed by aldehyde dehydrogenase (NAD+): RAS12_10165, RAS12_25985.
  Chloroacetic acid => Glycolate. Chloroacetic acid + H2O <=> Glycolate + Hydrochloric acid (R05287, EC 3.8.1.2, 3.8.1.3). Catalysed by 2-haloacid dehalogenase: RAS12_07130, RAS12_29865; haloacetate dehalogenase: RAS12_22865.
  trans-3-Chloro-2-propene-1-ol => trans-3-Chloroallyl aldehyde. trans-3-Chloro-2-propene-1-ol + NAD+ <=> trans-3-Chloroallyl aldehyde + NADH + H+ (R05233, EC 1.1.1.1). Catalysed by S-(hydroxymethyl)glutathione dehydrogenase / alcohol dehydrogenase: RAS12_20145; alcohol dehydrogenase, propanol-preferring: RAS12_06320, adhP (RAS12_29215).
  trans-3-Chloroallyl aldehyde => trans-3-Chloroacrylic acid. trans-3-Chloroallyl aldehyde + H2O <=> trans-3-Chloroacrylic acid + 2 H+ (R05237, EC 1.2.1.3). Catalysed by aldehyde dehydrogenase (NAD+): RAS12_10165, RAS12_25985.
  cis-3-Chloro-2-propene-1-ol => cis-3-Chloroallyl aldehyde. cis-3-Chloro-2-propene-1-ol + NAD+ <=> cis-3-Chloroallyl aldehyde + NADH + H+ (R05234, EC 1.1.1.1). Catalysed by S-(hydroxymethyl)glutathione dehydrogenase / alcohol dehydrogenase: RAS12_20145; alcohol dehydrogenase, propanol-preferring: RAS12_06320, adhP.
  cis-3-Chloroallyl aldehyde => cis-3-Chloroacrylic acid. cis-3-Chloroallyl aldehyde + H2O <=> cis-3-Chloroacrylic acid + 2 H+ (R05238, EC 1.2.1.3). Catalysed by aldehyde dehydrogenase (NAD+): RAS12_10165, RAS12_25985.

Other genes on the map
  RAS12_07090: haloacid dehalogenase type II
  RAS12_17785: HAD-IA family hydrolase
